# Glycerophospholipid metabolism - Prevotella scopos
KEGG pathway pscj00564
Organism: Prevotella scopos (Prokaryotes > Bacteria > Bacteroidota > Prevotella)
Projected from a reference pathway through KEGG orthologs, so not all of it need apply to this organism.
Only part of this genome's gene assignments is listed here.
Class: Metabolism > Lipid metabolism

Phosphatidylethanolamine (PE) biosynthesis, PA => PS => PE (module M00093, complete in this genome):
Step 1: Phosphatidate => CDP-diacylglycerol. CTP + Phosphatidate <=> Diphosphate + CDP-diacylglycerol (R01799, EC 2.7.7.41). Catalysed by phosphatidate cytidylyltransferase: J4856_10395.
Step 2: CDP-diacylglycerol => Phosphatidylserine. CDP-diacylglycerol + L-Serine <=> CMP + Phosphatidylserine (R01800, EC 2.7.8.8). Catalysed by CDP-diacylglycerol---serine O-phosphatidyltransferase: pssA (J4856_07545).
Step 3: Phosphatidylserine => Phosphatidylethanolamine. Phosphatidylserine <=> Phosphatidylethanolamine + CO2 (R02055, EC 4.1.1.65). Catalysed by phosphatidylserine decarboxylase: J4856_07540.

Further reactions:
* sn-Glycero-3-phosphocholine => sn-Glycerol 3-phosphate + Choline. sn-Glycero-3-phosphocholine + H2O <=> Choline + sn-Glycerol 3-phosphate (R01030, EC 3.1.4.46). Catalysed by glycerophosphoryl diester phosphodiesterase: J4856_03110.
* sn-Glycerol 3-phosphate <=> Glycerone phosphate. sn-Glycerol 3-phosphate + NAD+ <=> Glycerone phosphate + NADH + H+ (R00842, EC 1.1.1.94). Catalysed by glycerol-3-phosphate dehydrogenase (NAD(P)+): J4856_10315.
* 1-Acyl-sn-glycerol 3-phosphate => Phosphatidate. Phosphatidate + CoA <=> 1-Acyl-sn-glycerol 3-phosphate + Acyl-CoA (R02241, EC 2.3.1.51). Catalysed by 1-acyl-sn-glycerol-3-phosphate acyltransferase: J4856_10105.
* sn-Glycerol 3-phosphate <=> Glycerone phosphate. sn-Glycerol 3-phosphate + NADP+ <=> Glycerone phosphate + NADPH + H+ (R00844, EC 1.1.1.94). Catalysed by glycerol-3-phosphate dehydrogenase (NAD(P)+): J4856_10315.
* sn-Glycerol 3-phosphate <=> Glycerone phosphate. sn-Glycerol 3-phosphate + FAD <=> Glycerone phosphate + FADH2 (R00848, EC 1.1.5.3). Catalysed by glycerol-3-phosphate dehydrogenase: glpA (J4856_11500); glycerol-3-phosphate dehydrogenase subunit B: glpB (J4856_11505); glycerol-3-phosphate dehydrogenase subunit C: glpC (J4856_11510).
* sn-Glycero-3-phosphoethanolamine => Ethanolamine + sn-Glycerol 3-phosphate. sn-Glycero-3-phosphoethanolamine + H2O <=> Ethanolamine + sn-Glycerol 3-phosphate (R01470, EC 3.1.4.46). Catalysed by glycerophosphoryl diester phosphodiesterase: J4856_03110.
* Phosphatidylglycerol => Cardiolipin. 2 Phosphatidylglycerol <=> Cardiolipin + Glycerol (R07390, EC 2.7.8.-). Catalysed by cardiolipin synthase A/B: J4856_08615.

Modules complete in this genome:
* Phosphatidylethanolamine (PE) biosynthesis, PA => PS => PE (M00093)
